Thiamine metabolism - Shewanella halotolerans
KEGG pathway shao00730
Organism: Shewanella halotolerans (Prokaryotes > Bacteria > other Gammaproteobacteria > Shewanella)
Projected from a reference pathway through KEGG orthologs, so not all of it need apply to this organism.
Only part of this genome's gene assignments is listed here.
Class: Metabolism > Metabolism of cofactors and vitamins

[Thiamine biosynthesis, prokaryotes, AIR (+ DXP/tyrosine) => TMP/TPP (module M00127, complete in this genome)]
1. Sulfur-carrier protein => Adenylyl-[sulfur-carrier protein]. Sulfur-carrier protein + ATP <=> Adenylyl-[sulfur-carrier protein] + Diphosphate (R07459, EC 2.7.7.73). Catalysed by sulfur carrier protein ThiS adenylyltransferase: K0H81_09195.
2. Adenylyl-[sulfur-carrier protein] => Thiocarboxy-[sulfur-carrier protein]. [Enzyme]-S-sulfanylcysteine + Adenylyl-[sulfur-carrier protein] + Reduced acceptor <=> AMP + Thiocarboxy-[sulfur-carrier protein] + [Enzyme]-cysteine + Acceptor (R07461, EC 2.8.1.4). Catalysed by tRNA uracil 4-sulfurtransferase: thiI (K0H81_05855).
3. New starting compound: L-Tyrosine => Iminoglycine. L-Tyrosine + S-Adenosyl-L-methionine + Reduced acceptor <=> Iminoglycine + 4-Cresol + 5'-Deoxyadenosine + L-Methionine + Acceptor (R10246, EC 4.1.99.19). Catalysed by 2-iminoacetate synthase: thiH (K0H81_09210).
4. 1-Deoxy-D-xylulose 5-phosphate + Iminoglycine + Thiocarboxy-[sulfur-carrier protein] => 2-[(2R,5Z)-2-Carboxy-4-methylthiazol-5(2H)-ylidene]ethyl phosphate. 1-Deoxy-D-xylulose 5-phosphate + Iminoglycine + Thiocarboxy-[sulfur-carrier protein] <=> 2-[(2R,5Z)-2-Carboxy-4-methylthiazol-5(2H)-ylidene]ethyl phosphate + Sulfur-carrier protein + 2 H2O (R10247, EC 2.8.1.10). Catalysed by thiazole synthase: K0H81_09205.
5. 2-[(2R,5Z)-2-Carboxy-4-methylthiazol-5(2H)-ylidene]ethyl phosphate => 2-(2-Carboxy-4-methylthiazol-5-yl)ethyl phosphate. Reaction R09977.
6. New starting compound: Aminoimidazole ribotide => 4-Amino-2-methyl-5-(phosphooxymethyl)pyrimidine. Aminoimidazole ribotide + S-Adenosyl-L-methionine <=> 4-Amino-2-methyl-5-(phosphooxymethyl)pyrimidine + 5'-Deoxyadenosine + L-Methionine + Formate + CO (R03472, EC 4.1.99.17). Catalysed by phosphomethylpyrimidine synthase: thiC (K0H81_09185).
7. 4-Amino-2-methyl-5-(phosphooxymethyl)pyrimidine => 4-Amino-5-hydroxymethyl-2-methylpyrimidine diphosphate. ATP + 4-Amino-2-methyl-5-(phosphooxymethyl)pyrimidine <=> ADP + 4-Amino-5-hydroxymethyl-2-methylpyrimidine diphosphate (R04509, EC 2.7.4.7). Catalysed by hydroxymethylpyrimidine kinase / phosphomethylpyrimidine kinase / thiamine-phosphate diphosphorylase: K0H81_09190.
8. 4-Amino-5-hydroxymethyl-2-methylpyrimidine diphosphate + 2-(2-Carboxy-4-methylthiazol-5-yl)ethyl phosphate => Thiamin monophosphate. 4-Amino-5-hydroxymethyl-2-methylpyrimidine diphosphate + 2-(2-Carboxy-4-methylthiazol-5-yl)ethyl phosphate <=> Thiamin monophosphate + Diphosphate + CO2 (R10712, EC 2.5.1.3). Catalysed by hydroxymethylpyrimidine kinase / phosphomethylpyrimidine kinase / thiamine-phosphate diphosphorylase: K0H81_09190.
9. Thiamin monophosphate => Thiamin diphosphate. ATP + Thiamin monophosphate <=> ADP + Thiamin diphosphate (R00617, EC 2.7.4.16). Catalysed by thiamine-monophosphate kinase: thiL (K0H81_14095).

[Thiamine salvage pathway, HMP/HET => TMP (module M00899, partly present)]
1. 5-(2-Hydroxyethyl)-4-methylthiazole => 4-Methyl-5-(2-phosphooxyethyl)thiazole. Reaction R04448.
2. New starting compound: 4-Amino-5-hydroxymethyl-2-methylpyrimidine => 4-Amino-2-methyl-5-(phosphooxymethyl)pyrimidine. ATP + 4-Amino-5-hydroxymethyl-2-methylpyrimidine <=> ADP + 4-Amino-2-methyl-5-(phosphooxymethyl)pyrimidine (R03471, EC 2.7.1.49). Catalysed by hydroxymethylpyrimidine kinase / phosphomethylpyrimidine kinase / thiamine-phosphate diphosphorylase: K0H81_09190.
3. 4-Amino-2-methyl-5-(phosphooxymethyl)pyrimidine => 4-Amino-5-hydroxymethyl-2-methylpyrimidine diphosphate. Reaction R04509 (K0H81_09190), as in step 7 of module M00127.
4. 4-Amino-5-hydroxymethyl-2-methylpyrimidine diphosphate + 4-Methyl-5-(2-phosphooxyethyl)thiazole => Thiamin monophosphate. 4-Amino-5-hydroxymethyl-2-methylpyrimidine diphosphate + 4-Methyl-5-(2-phosphooxyethyl)thiazole <=> Diphosphate + Thiamin monophosphate (R03223, EC 2.5.1.3). Catalysed by hydroxymethylpyrimidine kinase / phosphomethylpyrimidine kinase / thiamine-phosphate diphosphorylase: K0H81_09190.

[Further reactions]
Thiamin monophosphate => Thiamine. Thiamin monophosphate + H2O <=> Thiamine + Orthophosphate (R02135, EC 3.1.3.1, 3.1.3.100). Catalysed by alkaline phosphatase: K0H81_14285, K0H81_14290, K0H81_16825; ribosome biogenesis GTPase / thiamine phosphate phosphatase: rsgA (K0H81_02880).
Thiamin diphosphate => Thiamin monophosphate. Thiamin diphosphate + H2O <=> Thiamin monophosphate + Orthophosphate (R00615, EC 3.6.1.-). Catalysed by ribosome biogenesis GTPase / thiamine phosphate phosphatase: rsgA.
Thiamin diphosphate => Thiamin triphosphate. Thiamin diphosphate + ADP <=> Thiamin triphosphate + AMP (R11319, EC 2.7.4.3). Catalysed by adenylate kinase: adk (K0H81_08510).
D-Glyceraldehyde 3-phosphate + Pyruvate => 1-Deoxy-D-xylulose 5-phosphate. Pyruvate + D-Glyceraldehyde 3-phosphate <=> 1-Deoxy-D-xylulose 5-phosphate + CO2 (R05636, EC 2.2.1.7). Catalysed by 1-deoxy-D-xylulose-5-phosphate synthase: dxs (K0H81_05830).
[Enzyme]-cysteine + L-Cysteine => [Enzyme]-S-sulfanylcysteine. [Enzyme]-cysteine + L-Cysteine <=> [Enzyme]-S-sulfanylcysteine + L-Alanine (R07460, EC 2.8.1.7). Catalysed by cysteine desulfurase: K0H81_08100, K0H81_17455.

[Modules complete in this genome]
Thiamine biosynthesis, prokaryotes, AIR (+ DXP/tyrosine) => TMP/TPP (M00127)
